Nitrotoluene degradation in Brucella canis (strain ATCC 23365 / NCTC 10854)
Subsystem of Path2Models BMID000000140797, a genome-scale metabolic model of Brucella canis (strain ATCC 23365 / NCTC 10854). It holds 3 reactions and 1 gene.
The model assigns no subsystems; reactions are grouped by the KEGG pathway of their KEGG reaction, so a group may be only a fragment of its pathway. Arrows are two-way because the pipeline did not curate directions.

1. R08042, EC 1.-.-.-
   H2O + 2-hydroxylamino-4,6-dinitrotoluene + 2 NAD(+) ⇌ 2 H(+) + 2 NADH(2-) + 2,4,6-trinitrotoluene  (intracellular)
   Genes: BCAN_RS14280

2. R08017, EC 1.-.-.-
   2 H(+) + 2 NADH(2-) + 2,4,6-trinitrotoluene ⇌ 4-hydroxylamino-2,6-dinitrotoluene + H2O + 2 NAD(+)  (intracellular)
   Genes: BCAN_RS14280

3. R08014, EC 1.-.-.-, 1.7.1.-
   2 H(+) + 2,4,6-trinitrotoluene + 2 NADPH ⇌ 4-hydroxylamino-2,6-dinitrotoluene + H2O + 2 NADP(+)  (intracellular)
   Genes: BCAN_RS14280